7-cyano-7-deazaguanine biosynthesis in Chromatocurvus halotolerans

Class: Purine metabolism. Proteins placed by automatic annotation (unreviewed entries).

Member: 6-carboxytetrahydropterin synthase (EC 4.1.2.50). Genes: EV688_106145 (A0A4R2KQQ8), EV688_101131 (A0A4R2L3D7), EV688_1077 (A0A4V2SBI7)
  7,8-dihydroneopterin 3'-triphosphate + H2O = 6-carboxy-5,6,7,8-tetrahydropterin + triphosphate + acetaldehyde + 2 H(+) [RHEA:27966]
Member: 7-carboxy-7-deazaguanine synthase (EC 4.3.99.3). Genes: queE (EV688_103323, A0A4R2KWR8)
  6-carboxy-5,6,7,8-tetrahydropterin + H(+) = 7-carboxy-7-carbaguanine + NH4(+) [RHEA:27974]
Member: 7-cyano-7-deazaguanine synthase (EC 6.3.4.20). Genes: queC (EV688_103324, A0A4R2L400)
  7-carboxy-7-carbaguanine + NH4(+) + 2 ATP = 7-cyano-7-carbaguanine + 2 AMP + 2 diphosphate + 2 H(+) [RHEA:27982]
